Pathway: Notch signaling pathway - Bubalus bubalis (water buffalo)
KEGG pathway bbub04330
Organism: Bubalus bubalis (water buffalo) (Eukaryotes > Animals > Mammals > Artiodactyla)
Derived from the reference map by orthology, which does not show that the pathway is active here.
Class: Environmental Information Processing > Signal transduction

The Notch signaling pathway is an evolutionarily conserved, intercellular signaling mechanism essential for proper embryonic development in all metazoan organisms in the Animal kingdom. The Notch proteins (Notch1-Notch4 in vertebrates) are single-pass receptors that are activated by the Delta (or Delta-like) and Jagged/Serrate families of membrane-bound ligands. They are transported to the plasma membrane as cleaved, but otherwise intact polypeptides. Interaction with ligand leads to two additional proteolytic cleavages that liberate the Notch intracellular domain (NICD) from the plasma membrane. The NICD translocates to the nucleus, where it forms a complex with the DNA binding protein CSL, displacing a histone deacetylase (HDAc)-co-repressor (CoR) complex from CSL. Components of an activation complex, such as MAML1 and histone acetyltransferases (HATs), are recruited to the NICD-CSL complex, leading to the transcriptional activation of Notch target genes.

Interactions and regulation (reference wiring, genes placed by orthology)
- Key: -> activation, -| inhibition, => induced expression, =| repressed expression, --- binding, -+- dissociation, ..> indirect effect, -/- lost interaction, ... state change.
- RFNG/LFNG/MFNG -> NOTCH1 group (NOTCH1, NOTCH2, NOTCH3, NOTCH4) (inhibition)
- NOTCH1 group -> DTX3L group (DTX3L, DTX1, DTX4, DTX3, DTX2)
- NOTCH1 group is linked to RBPJ/RBPJL via Notch intracellular domain
- RBPJ/RBPJL => HES1/HES5; PTCRA; HEYL/HEY1/HEY2
- RBPJ/RBPJL --- SNW1
- DLL1/DLL4 -> NOTCH1 group
- JAG1/JAG2 -> NOTCH1 group (inhibition)
- ADAM17 -> NOTCH1 group
- NUMBL/NUMB -| NOTCH1 group
- ITCH -| NOTCH1 group (ubiquitination)
- the complex of APH1A/APH1B + PSEN1/PSEN2 + PSENEN + NCSTN -> NOTCH1 group
- the complex of EP300 group (EP300, CREBBP, KAT2A, KAT2B) + MAML2/MAML3/MAML1 -> RBPJ/RBPJL
- DVL1/DVL3/DVL2 -| NOTCH1 group
- SPEN -| RBPJ/RBPJL
- the complex of HDAC2/HDAC1 + CTBP2/CTBP1 -| RBPJ/RBPJL
- HES1 -| RBPJ/RBPJL
- the complex of HDAC2/HDAC1 + TLE6 group (TLE6, TLE4, TLE3, TLE7, TLE1, TLE2) -| RBPJ/RBPJL
- the complex of HDAC2/HDAC1 + CIRSR + NCOR2 -| RBPJ/RBPJL
- ATXN1/ATXN1L -| RBPJ/RBPJL

Genes
- DVL1 (102390581): segment polarity protein dishevelled homolog DVL-1 isoform X7 [K02353]
- DVL3 (102400530): segment polarity protein dishevelled homolog DVL-3 isoform X3 [K02353]
- DVL2 (102407432): segment polarity protein dishevelled homolog DVL-2 isoform X1 [K02353]
- NOTCH1 (102415149): neurogenic locus notch homolog protein 1 isoform X1 [K02599]
- CTBP2 (102404847): C-terminal binding protein [K04496; EC 1.1.1.428]
- CTBP1 (102408794): C-terminal binding protein [K04496; EC 1.1.1.428]
- TLE6 (102389166): transducin-like enhancer protein 6 isoform X1 [K04497]
- TLE4 (102389382): transducin-like enhancer protein 4 isoform X1 [K04497]
- TLE3 (102411672): transducin-like enhancer protein 3 isoform X1 [K04497]
- TLE7 (102412805): transducin-like enhancer protein 7 [K04497]
- TLE1 (102414187): transducin-like enhancer protein 1 isoform X4 [K04497]
- TLE2 (102415725): transducin-like enhancer protein 2 isoform X4 [K04497]
- EP300 (102394197): histone acetyltransferase p300 isoform X4 [K04498; EC 2.3.1.48]
- CREBBP (102403750): CREB-binding protein isoform X1 [K04498; EC 2.3.1.48]
- PSEN1 (102395946): presenilin-1 isoform X4 [K04505; EC 3.4.23.-]
- PSEN2 (102402822): presenilin 2 [K04522; EC 3.4.23.-]
- ITCH (102390921): E3 ubiquitin-protein ligase Itchy homolog isoform X1 [K05632; EC 2.3.2.26]
- RFNG (102394903): beta-1,3-N-acetylglucosaminyltransferase radical fringe isoform X2 [K05948; EC 2.4.1.222]
- LFNG (102410037): beta-1,3-N-acetylglucosaminyltransferase lunatic fringe [K05948; EC 2.4.1.222]
- MFNG (102415597): beta-1,3-N-acetylglucosaminyltransferase manic fringe isoform X1 [K05948; EC 2.4.1.222]
- DLL1 (102396446): delta [K06051]
- DLL4 (102409006): delta [K06051]
- JAG1 (102397271): protein jagged-1 isoform X1 [K06052]
- RBPJ (102415975): recombining binding protein suppressor of hairless isoform X2 [K06053]
- RBPJL (123464875): recombining binding protein suppressor of hairless-like protein [K06053]
- HES1 (102389836): transcription factor HES-1 [K06054]
- HES5 (102399494): transcription factor HES-5 [K06055]
- PTCRA (102394727): pre T-cell antigen receptor alpha [K06056]
- NUMBL (102396590): numb [K06057]
- NUMB (102398254): numb [K06057]
- DTX3L (102391789): deltex [K06058; EC 2.3.2.27]
- DTX1 (102395619): deltex [K06058; EC 2.3.2.27]
- DTX4 (102397577): deltex [K06058; EC 2.3.2.27]
- DTX3 (102407986): deltex [K06058; EC 2.3.2.27]
- DTX2 (102408416): deltex [K06058; EC 2.3.2.27]
- ADAM17 (102393245): disintegrin and metalloproteinase domain-containing protein 17 isoform X1 [K06059; EC 3.4.24.86]
- MAML2 (102397801): mastermind-like protein 2 isoform X2 [K06061]
- MAML3 (102408189): mastermind-like protein 3 isoform X2 [K06061]
- MAML1 (102414338): mastermind-like protein 1 isoform X1 [K06061]
- KAT2A (102389863): histone acetyltransferase KAT2A isoform X1 [K06062; EC 2.3.1.48]
- KAT2B (102412005): histone acetyltransferase KAT2B isoform X2 [K06062; EC 2.3.1.48]
- SNW1 (102398571): SNW domain-containing protein 1 [K06063]
- NCOR2 (102399862): nuclear receptor corepressor 2 isoform X7 [K06065]
- CIRSR (102403161): CBF1 interacting corepressor [K06066]
- HDAC2 (102400806): histone deacetylase 2 [K06067; EC 3.5.1.98]
- HDAC1 (102407100): histone deacetylase 1 isoform X1 [K06067; EC 3.5.1.98]
- PSENEN (102412422): presenilin enhancer 2 [K06170]
- NCSTN (102408005): nicastrin [K06171]
- APH1A (102392799): gamma-secretase subunit APH-1 [K06172]
- APH1B (102396272): gamma-secretase subunit APH-1 [K06172]
- HEYL (102393583): hairy/enhancer-of-split related with YRPW motif-like protein isoform X4 [K09091]
- HEY1 (102409730): hairy/enhancer-of-split related with YRPW motif protein 1 isoform X1 [K09091]
- HEY2 (102416146): hairy/enhancer-of-split related with YRPW motif protein 2 [K09091]
- NOTCH2 (102410459): neurogenic locus notch homolog protein 2 isoform X3 [K20994]
- NOTCH3 (102412196): neurogenic locus notch homolog protein 3 isoform X1 [K20995]
- NOTCH4 (102400757): neurogenic locus notch homolog protein 4 isoform X3 [K20996]
- JAG2 (112577637): jagged-2 [K21635]
- ATXN1 (102401399): ataxin-1 [K23616]
- ATXN1L (102405289): ataxin-1 [K23616]
- SPEN (102396070): msx2-interacting protein isoform X1 [K25100]
